Glycoside Hydrolase family GH13_24

CAZy family.
Mechanism: Retaining a
Clan: GH-H
3D Structure Status: ( β / α ) 8 barrel
Catalytic Nucleophile/Base: Asp (experimental)
Catalytic Proton Donor: Glu (experimental)
Note: New: many members have been assigned to subfamilies as described by Stam et al. (2006) Protein Eng Des Sel. 19, 555-562 (PMID: 17085431)

Activities (name, then the residues and bonds around the reacting bond, then the reactant):
EC 3.2.1.1: amylose endo-a-1,4-glucosidase aDGlcp 1,4 aDGlcp 1,4 aDGlcp 1,4 aDGlcp H2O
Characterized enzymes:
α-amylase / allergen (Aca s 4), EC 3.2.1.1 - Acarus siro; GenBank ABL09312.1; UniProt B0KZK1
α-amylase (Amy), EC 3.2.1.1 - Anguilla japonica; GenBank BAB85635.1; UniProt Q8QGW2
α-amylase (Der p 4;Derp4) (allergen), EC 3.2.1.1 - Dermatophagoides pteronyssinus; GenBank AAD38942.1; UniProt P49274, Q9Y197
α-amylase I (Amy I; Ef-Amy I), EC 3.2.1.1 - Eisenia fetida; GenBank BAV13234.1; UniProt A0A173N065; PDB 6M4K, 6M4L, 6M4M
α-amylase II (Amy2; Amy II; Ef-Amy II), EC 3.2.1.1 - Eisenia fetida; GenBank BCN16346.1
α-amylase (Amy), EC 3.2.1.1 - Gallus gallus; GenBank AAC60246.1; UniProt Q98942
α-amylase 1 (AmyI;HdAmyI), EC 3.2.1.1 - Haliotis discus discus; GenBank ABO26610.1; UniProt B6RB08
α-amylase (HdAmy58), EC 3.2.1.1 - Haliotis discus hannai; GenBank BAM74656.1; UniProt L8AW48
α-amylase (Amy2A) (pancreatic), EC 3.2.1.1 - Homo sapiens; GenBank AAA51724.1; UniProt P04746, P04746, P19961, Q53F26; PDB 1B2Y, 1BSI, 1CPU, 1HNY, 1KB3, 1KBB, 1KBK, 1KGU, 1KGW, 1KGX, 1U2Y, 1U30, 1U33, 1XCW, 1XCX, 1XD0, 1XD1, 1XGZ, 1XH0, 1XH1, 1XH2, 2CPU, 2QMK, 2QV4, 3BAI, 3BAJ, 3BAK, 3BAW, 3BAX, 3BAY, 3CPU, 3IJ7, 3IJ8, 3IJ9, 3OLD, 3OLE, 3OLG, 3OLI, 4GQQ, 4GQR, 4W93, 4X9Y, 5E0F, 5EMY, 5KEZ, 5TD4, 5U3A, 5VA9, 6OBX, 6OCN, 6Z8L
α-amylase (salivary) (Amy1A;Amy1;HSA), EC 3.2.1.1 - Homo sapiens; GenBank AAH63129.1; UniProt B7ZMD7, P04745, P0DTE7, P0DTE8, P0DUB6, Q6NSB3; PDB 1C8Q, 1JXJ, 1JXK, 1MFU, 1MFV, 1NM9, 1Q4N, 1SMD, 1XV8, 1Z32, 3BLK, 3BLP, 3DHP
α-amylase B (AmyB;Amy), EC 3.2.1.1 - Magallana gigas; GenBank AAL37207.1; UniProt A7YFC4, B2Y8J6, B2Y8J7, B2Y8J8, Q1A744, Q1A745, Q8I7E4, Q8I7E5, Q8I7E6, Q8I7E7, Q8WSG9
α-amylase, EC 3.2.1.1 - Mus musculus; GenBank AAA37221.1; UniProt P00687, Q921Y7, Q99KE6
α-amylase, EC 3.2.1.1 - Mus musculus; GenBank AAA37230.1; UniProt P00688, Q61297, Q61298, Q61299, Q8C5B4
α-amylase (partial), EC 3.2.1.1 - Oryzias latipes H2N0D4 3VM5[A] 24
α-amylase, EC 3.2.1.1 - Pecten maximus; GenBank CAA68065.1; UniProt P91778
α-amylase 1, EC 3.2.1.1 - Penaeus vannamei; GenBank CAA54524.1; UniProt Q26193, Q67C51
α-amylase (Amy), EC 3.2.1.1 - Penaeus vannamei; GenBank CAB65553.1; UniProt Q67C50, Q9U0F6
α-amylase (Amy), EC 3.2.1.1 - Penaeus vannamei; GenBank CAB65552.2; UniProt Q9U0F9
α-amylase (Amy2A), EC 3.2.1.1 - Pseudopleuronectes americanus; GenBank AAF65827.1; UniProt Q9I9H6
α-amylase (Amy1), EC 3.2.1.1 - Rattus norvegicus; GenBank AAA40725.1; UniProt A6HV60, P00689
α-amylase (Amy1), EC 3.2.1.1 - Rattus norvegicus; GenBank AAH88228.1; UniProt A6HV62, Q5I0L0, Q99N59
α-amylase (PA) (pancreatic), EC 3.2.1.1 - Struthio camelus P83053 24
α-amylase (Ppa; PPA) (pancreatic), EC 3.2.1.1 - Sus scrofa; GenBank AAF02828.1; UniProt P00690; PDB 1BVN, 1DHK, 1HX0, 1JFH, 1KXQ, 1KXT, 1KXV, 1OSE, 1PIF, 1PIG, 1PPI, 1UA3, 1VAH, 1WO2, 3L2L, 3L2M, 4X0N
amylase-1, EC 3.2.1.1 - Tetraodon nigroviridis; GenBank CAC87125.1; UniProt Q8UWE5
amylase-3, EC 3.2.1.1 - Tetraodon nigroviridis; GenBank CAC87127.1; UniProt Q8UWE3